Organism: Pseudomonas moraviensis. Proteins placed by automatic annotation (unreviewed entries).

Sub-pathway: (S)-tetrahydrodipicolinate from L-aspartate
Step 1 of 4: aspartate kinase (EC 2.7.2.4). Genes: CKQ80_21415 (A0A2A2PRB2)
  L-aspartate + ATP = 4-phospho-L-aspartate + ADP [RHEA:23776]
Step 2 of 4: aspartate-semialdehyde dehydrogenase (EC 1.2.1.11). Genes: asd (CKQ80_24200, A0A2A2PS80)
  L-aspartate 4-semialdehyde + phosphate + NADP(+) = 4-phospho-L-aspartate + NADPH + H(+) [RHEA:24284]
Step 3 of 4: 4-hydroxy-tetrahydrodipicolinate synthase (EC 4.3.3.7). Genes: dapA (CKQ80_06680, A0A2A2PHE3)
  L-aspartate 4-semialdehyde + pyruvate = (2S,4S)-4-hydroxy-2,3,4,5-tetrahydrodipicolinate + H2O + H(+) [RHEA:34171]
Step 4 of 4: 4-hydroxy-tetrahydrodipicolinate reductase (EC 1.17.1.8). Genes: dapB (CKQ80_09875, A0A2A2PJG8)
  (S)-2,3,4,5-tetrahydrodipicolinate + NAD(+) + H2O = (2S,4S)-4-hydroxy-2,3,4,5-tetrahydrodipicolinate + NADH + H(+) [RHEA:35323]
  (S)-2,3,4,5-tetrahydrodipicolinate + NADP(+) + H2O = (2S,4S)-4-hydroxy-2,3,4,5-tetrahydrodipicolinate + NADPH + H(+) [RHEA:35331]

Sub-pathway: LL-2,6-diaminopimelate from (S)-tetrahydrodipicolinate (succinylase route)
Step 1 of 3: 2,3,4,5-tetrahydropyridine-2,6-dicarboxylate N-succinyltransferase (EC 2.3.1.117). Genes: dapD (CKQ80_07990, A0A2A2PJ25)
  (S)-2,3,4,5-tetrahydrodipicolinate + succinyl-CoA + H2O = (S)-2-succinylamino-6-oxoheptanedioate + CoA [RHEA:17325]
Step 3 of 3: succinyl-diaminopimelate desuccinylase (EC 3.5.1.18). Genes: dapE (CKQ80_08015, A0A2A2PIG2)
  N-succinyl-(2S,6S)-2,6-diaminopimelate + H2O = (2S,6S)-2,6-diaminopimelate + succinate [RHEA:22608]

Sub-pathway: DL-2,6-diaminopimelate from LL-2,6-diaminopimelate
Step 1 of 1: diaminopimelate epimerase (EC 5.1.1.7). Genes: dapF (CKQ80_14815, A0A2A2PM31)
  (2S,6S)-2,6-diaminopimelate = meso-2,6-diaminopimelate [RHEA:15393]

Sub-pathway: L-lysine from DL-2,6-diaminopimelate
Step 1 of 1: diaminopimelate decarboxylase (EC 4.1.1.20). Genes: lysA (CKQ80_14820, A0A2A2PMT4)
  meso-2,6-diaminopimelate + H(+) = L-lysine + CO2 [RHEA:15101]

Pathway: L-lysine biosynthesis via DAP pathway (amino-acid biosynthesis) in Pseudomonas moraviensis.
